Pentose and glucuronate interconversion in Sphingomonas koreensis

Class: Carbohydrate metabolism. Proteins placed by automatic annotation (unreviewed entries).

Member: mannonate dehydratase (EC 4.2.1.8). Genes: BRX40_06965 (A0A1L6J8G7)
  D-mannonate = 2-dehydro-3-deoxy-D-gluconate + H2O [RHEA:20097]
Member: glucuronate isomerase (EC 5.3.1.12). Genes: uxaC (BRX40_05325, A0A1L6J7L3), uxaC (BRX40_21600, A0A1L6JFH2)
  aldehydo-D-galacturonate = keto-D-tagaturonate [RHEA:27702]
  D-glucuronate = D-fructuronate [RHEA:13049]
